Chromatin organisation > post-translational histone modification > histone arginine methylation > TDRD3-TOP3B methyl-arginine reader complex
Digitaria exilis, MapMan bin assignment (PLAZA 5.0)

Identifier: 12.3.4.3
Parent bin: Chromatin organisation > post-translational histone modification > histone arginine methylation
Child terms with annotated genes: Chromatin organisation > post-translational histone modification > histone arginine methylation > TDRD3-TOP3B methyl-arginine reader complex > reader component TDRD3 (2); Chromatin organisation > post-translational histone modification > histone arginine methylation > TDRD3-TOP3B methyl-arginine reader complex > topoisomerase component TOP3b (2)

Chromatin organisation > post-translational histone modification > histone arginine methylation > TDRD3-TOP3B methyl-arginine reader complex > reader component TDRD3 (2):
- Dexi5A01G0004510
- Dexi5B01G0004640

Chromatin organisation > post-translational histone modification > histone arginine methylation > TDRD3-TOP3B methyl-arginine reader complex > topoisomerase component TOP3b (2):
Dexi2A01G0022270, Dexi2B01G0020730
